Regulon: Aqcoe6G325700 targets
Species: Aquilegia coerulea
Database: PlantRegMap
Method: promoter scan with the factor's binding motif, no further support

Genes with the motif in their promoter (128):
Aqcoe0018s0011, Aqcoe0492s0002, Aqcoe0705s0001, Aqcoe1G006800, Aqcoe1G008100, Aqcoe1G008500, Aqcoe1G027500, Aqcoe1G031000, Aqcoe1G031100, Aqcoe1G041400, Aqcoe1G070100, Aqcoe1G070200, Aqcoe1G073100, Aqcoe1G130800, Aqcoe1G151900, Aqcoe1G177800, Aqcoe1G181000, Aqcoe1G190400, Aqcoe1G230400, Aqcoe1G245000, Aqcoe1G250500, Aqcoe1G448900, Aqcoe1G456400, Aqcoe1G466900, Aqcoe1G481200,
Aqcoe1G489400, Aqcoe2G000600, Aqcoe2G037700, Aqcoe2G042600, Aqcoe2G115100, Aqcoe2G124400, Aqcoe2G135900, Aqcoe2G190000, Aqcoe2G190100, Aqcoe2G194800, Aqcoe2G278100, Aqcoe2G347700, Aqcoe2G354200, Aqcoe2G375600, Aqcoe2G419700, Aqcoe2G420400, Aqcoe3G007000, Aqcoe3G007100, Aqcoe3G007500, Aqcoe3G034000, Aqcoe3G079600, Aqcoe3G079700, Aqcoe3G089400, Aqcoe3G097600, Aqcoe3G113400,
Aqcoe3G133200, Aqcoe3G140800, Aqcoe3G153600, Aqcoe3G165000, Aqcoe3G174000, Aqcoe3G251200, Aqcoe3G251300, Aqcoe3G295800, Aqcoe3G297200, Aqcoe3G305900, Aqcoe3G365800, Aqcoe3G408600, Aqcoe4G004100, Aqcoe4G022800, Aqcoe4G050700, Aqcoe4G058600, Aqcoe4G115000, Aqcoe4G155300, Aqcoe4G198100, Aqcoe4G226900, Aqcoe4G231700, Aqcoe4G292000, Aqcoe5G009100, Aqcoe5G037200, Aqcoe5G048300,
Aqcoe5G075600, Aqcoe5G103900, Aqcoe5G121400, Aqcoe5G136400, Aqcoe5G196700, Aqcoe5G199700, Aqcoe5G268000, Aqcoe5G281000, Aqcoe5G300100, Aqcoe5G304500, Aqcoe5G313500, Aqcoe5G314300, Aqcoe5G339100, Aqcoe5G340500, Aqcoe5G347200, Aqcoe5G445400, Aqcoe5G465100, Aqcoe5G473700, Aqcoe6G016000, Aqcoe6G020900, Aqcoe6G033600, Aqcoe6G035100, Aqcoe6G102100, Aqcoe6G102300, Aqcoe6G116200,
Aqcoe6G121000, Aqcoe6G123600, Aqcoe6G127300, Aqcoe6G138700, Aqcoe6G165700, Aqcoe6G212100, Aqcoe6G225400, Aqcoe6G242400, Aqcoe6G244500, Aqcoe6G283700, Aqcoe6G310100, Aqcoe6G324500, Aqcoe7G015200, Aqcoe7G023800, Aqcoe7G060300, Aqcoe7G068100, Aqcoe7G164200, Aqcoe7G164300, Aqcoe7G184500, Aqcoe7G212900, Aqcoe7G219600, Aqcoe7G228600, Aqcoe7G276100, Aqcoe7G320000, Aqcoe7G352400,
Aqcoe7G359900, Aqcoe7G386300, Aqcoe7G413700
